Pathway: Riboflavin metabolism - Dipodomys spectabilis (banner-tailed kangaroo rat)
KEGG pathway dsp00740
Organism: Dipodomys spectabilis (banner-tailed kangaroo rat) (Eukaryotes > Animals > Mammals > Rodents)
Genes are placed on KEGG's reference pathway by orthology. The organism may not use every step.
Class: Metabolism > Metabolism of cofactors and vitamins

## Reactions
- Riboflavin => FMN. ATP + Riboflavin <=> ADP + FMN (R00549, EC 2.7.1.26). Catalysed by riboflavin kinase: Rfk (122095131).
- FMN => FAD. ATP + FMN <=> Diphosphate + FAD (R00161, EC 2.7.7.2). Catalysed by FAD synthetase: Flad1 (122109170).
- FMN => Riboflavin. FMN + H2O <=> Riboflavin + Orthophosphate (R00548, EC 3.1.3.2). Catalysed by tartrate-resistant acid phosphatase type 5: Acp5 (122119775); low molecular weight phosphotyrosine protein phosphatase: Acp1 (122101912), 122110799, 122111786; lysosomal acid phosphatase: Acp2 (122104990).
- Riboflavin => Reduced riboflavin. Reduced riboflavin + NADP+ <=> Riboflavin + NADPH + H+ (R05707, EC 1.5.1.30). Catalysed by biliverdin reductase / flavin reductase: Blvrb (122097439).
- FAD => FMN. FAD + H2O <=> AMP + FMN (R00160, EC 3.6.1.9). Catalysed by ectonucleotide pyrophosphatase/phosphodiesterase family member 1/3: Enpp1 (122099531), Enpp3 (122109384).
- FAD => FADH2. FAD + NADPH + H+ <=> FADH2 + NADP+ (R09520, EC 1.5.1.30). Catalysed by biliverdin reductase / flavin reductase: Blvrb.
